# Protein biosynthesis > ribosome biogenesis > small ribosomal subunit (SSU) > SSU processome > pre-40S ribosomal subunit nuclear assembly > MPP10 module > assembly factor (Imp4)

Organism: Cucumis sativus L.
Source: MapMan bin assignment (PLAZA 5.0)

Genes assigned to this bin (1):
- CsaV3_5G024730

Identifier: 17.1.3.2.1.1.2
Parent bin: Protein biosynthesis > ribosome biogenesis > small ribosomal subunit (SSU) > SSU processome > pre-40S ribosomal subunit nuclear assembly > MPP10 module
